RNA polymerase in Pseudomonas syringae pv. syringae B728a

Genome GCF_000012245.1 (Gammaproteobacteria); 8 of 16 orthologous groups present.

- RpoA, DNA-directed RNA polymerase, alpha subunit/40 kD subunit (COG0202): PSYR_RS23415 (WP_002555464.1, 333 aa)
- RpoB, DNA-directed RNA polymerase, beta subunit/140 kD subunit (COG0085): PSYR_RS23575 (WP_011269095.1, 1357 aa)
- RpoC, DNA-directed RNA polymerase, beta' subunit/160 kD subunit (COG0086): PSYR_RS23570 (WP_003431814.1, 1399 aa)
- RpoD, DNA-directed RNA polymerase, sigma subunit (sigma70/sigma32) (COG0568): PSYR_RS07105 (WP_003314325.1, 335 aa), PSYR_RS24070 (WP_003411788.1, 616 aa), PSYR_RS24640 (WP_003402233.1, 284 aa)
- RpoE, DNA-directed RNA polymerase specialized sigma subunit, sigma24 family (COG1595): PSYR_RS01875 (WP_011266351.1, 188 aa), PSYR_RS04625 (WP_003345995.1, 170 aa), PSYR_RS05400 (WP_004406806.1, 167 aa), PSYR_RS05745 (WP_057457988.1, 172 aa), PSYR_RS06315 (WP_011266895.1, 184 aa), PSYR_RS10095 (WP_003319375.1, 178 aa), PSYR_RS10905 (WP_003406744.1, 196 aa), PSYR_RS13375 (WP_003406891.1, 169 aa), PSYR_RS20485 (WP_002554912.1, 193 aa), PSYR_RS24570 (WP_011269200.1, 172 aa)
- RpoN, DNA-directed RNA polymerase specialized sigma subunit, sigma54 homolog (COG1508): PSYR_RS21445 (WP_003340639.1, 497 aa)
- RpoZ, DNA-directed RNA polymerase, subunit K/omega (COG1758): PSYR_RS01075 (WP_003320174.1, 87 aa)
- FliA, DNA-directed RNA polymerase specialized sigma subunit (COG1191): PSYR_RS17760 (WP_003378731.1, 246 aa)
Not found in this genome: RpoE (COG3343), RpoEps (COG5503), RpoF (COG1460), RPB5 (COG2012), RPB7 (COG1095), RPB9 (COG1594), RPB11 (COG1761), RPC10 (COG1996)
